# Cornified envelope formation - Buceros rhinoceros silvestris (rhinoceros hornbill)
KEGG pathway brhi04382
Organism: Buceros rhinoceros silvestris (rhinoceros hornbill) (Eukaryotes > Animals > Birds > other Telluraves)
The steps and any description are KEGG's general ones. This genome's genes are matched to them by orthology.
Class: Organismal Systems > Development and regeneration

## Interactions and regulation (reference wiring, genes placed by orthology)
* Ultra-long-chain omega-hydroxy fatty acid binds the complex of KRT80 group (KRT80, 104489952 [KRT2], 104489953 [KRT2], 104489954 [KRT2], 104489956 [KRT2], 104489957 [KRT2], 104489959 [KRT2], 104493658 [KRT2], 104494648 [KRT2], 104499207 [KRT2]) + DSG2/104499982 [DSG4].

## Genes
* PKP1 (104502104): plakophilin-1 [K10387]
* 104488359: claudin-15-like [K06087]
* 104489472: LOW QUALITY PROTEIN: claudin-19-like [K06087]
* CLDN2 (104489529): claudin-2 [K06087]
* CLDN16 (104490080): claudin-16 [K06087]
* 104490086: claudin-22-like [K06087]
* CLDN10 (104490168): claudin-10 [K06087]
* 104491724: claudin-16-like [K06087]
* CLDN1 (104493107): claudin-1 [K06087]
* CLDN12 (104494170): claudin-12 [K06087]
* CLDN11 (104494719): claudin-11 [K06087]
* CLDN18 (104496966): claudin-18 isoform X1 [K06087]
* 104497426: claudin-8-like [K06087]
* 104497427: claudin-8-like [K06087]
* CLDN14 (104497792): claudin-14 [K06087]
* 104499463: claudin-4-like [K06087]
* 104499788: claudin-4-like [K06087]
* CLDN23 (104501025): claudin-23 [K06087]
* CLDN20 (104501281): claudin-20 [K06087]
* 104502393: claudin-3-like [K06087]
* TJP1 (104493955): tight junction protein ZO-1 isoform X1 [K05701]
* DSG2 (104498801): desmoglein-2 [K07597]
* 104499982: desmoglein-1-like [K07599]
* DSP (104496131): desmoplakin [K10381]
* 104489952: keratin, type II cytoskeletal 5-like [K07605]
* 104489953: keratin, type II cytoskeletal 75-like isoform X1 [K07605]
* 104489954: keratin, type II cytoskeletal 5-like [K07605]
* 104489956: keratin, type II cytoskeletal cochleal [K07605]
* 104489957: keratin, type II cytoskeletal cochleal-like [K07605]
* 104489959: keratin, type II cytoskeletal cochleal-like [K07605]
* KRT80 (104493364): keratin, type II cytoskeletal 80 [K07605]
* 104493658: keratin, type II cytoskeletal 75-like [K07605]
* 104494648: keratin, type II cytoskeletal 2 epidermal-like [K07605]
* 104499207: keratin, type II cytoskeletal 4-like [K07605]
* 104490041: keratin, type I cytoskeletal 19 [K07604]
* 104492155: keratin, type I cytoskeletal 15-like [K07604]
* 104494370: keratin, type I cytoskeletal 10-like [K07604]
* 104494371: keratin, type I cytoskeletal 19-like [K07604]
* KRT20 (104494644): keratin, type I cytoskeletal 20 isoform X1 [K07604]
* 104494645: keratin, type I cytoskeletal 12-like [K07604]
* 104497540: keratin, type I cytoskeletal 42-like [K07604]
* KRT23 (104499511): LOW QUALITY PROTEIN: keratin, type I cytoskeletal 23 [K07604]
* 104499588: keratin, type I cytoskeletal 13-like [K07604]
* COL17A1 (104490905): LOW QUALITY PROTEIN: collagen alpha-1(XVII) chain [K07603]
* ITGA6 (104500069): integrin alpha-6 [K06485]
* ITGB4 (104499034): integrin beta-4 [K06525]
* LAMA3 (104490836): laminin subunit alpha-3 [K06240]
* LAMA5 (104497697): laminin subunit alpha-5 [K06240]
* LAMB3 (104500016): laminin subunit beta-3 [K06244]
* LAMC2 (104497008): laminin subunit gamma-2 [K06246]
* 104489176: collagen alpha-2(IV) chain-like [K06237]
* 104489503: uncharacterized protein LOC104489503 [K06237]
* COL4A5 (104493855): collagen alpha-5(IV) chain [K06237]
* COL4A1 (104497310): collagen alpha-1(IV) chain [K06237]
* COL4A6 (104498501): collagen alpha-6(IV) chain [K06237]
* COL4A4 (104501948): collagen alpha-4(IV) chain [K06237]
* EVPL (104492205): envoplakin [K10383]
* PPL (104492212): periplakin [K10386]
* KAZN (104490322): kazrin [K28344]
* 104490553: protein-glutamine gamma-glutamyltransferase 5-like [K05622; EC 2.3.2.13]
* 104498016: trichohyalin-like [K18626]
* TGM3 (104489436): protein-glutamine gamma-glutamyltransferase E [K05620; EC 2.3.2.13]
* 104500908: protein S100-A4-like [K23761]
* 104500909: protein S100-A4-like [K23761]
* 104500911: protein S100-A8-like [K21128]
* S100A13 (104489560): protein S100-A13 [K23765]
* S100A11 (104497447): protein S100-A11 [K23765]
* S100A16 (104492687): protein S100-A16 [K23768]
* ELOVL1 (104501862): elongation of very long chain fatty acids protein 1 isoform X1 [K10247; EC 2.3.1.199]
* ELOVL4 (104489709): elongation of very long chain fatty acids protein 4 [K10249; EC 2.3.1.199]
* 104498057: elongation of very long chain fatty acids protein 4-like [K10249; EC 2.3.1.199]
* SLC27A4 (104493568): long-chain fatty acid transport protein 4 [K08745; EC 6.2.1.-]
* 104489279: serine palmitoyltransferase 1 [K00654; EC 2.3.1.50]
* SPTLC3 (104498531): serine palmitoyltransferase 3 [K00654; EC 2.3.1.50]
* SPTLC2 (104500039): serine palmitoyltransferase 2 [K00654; EC 2.3.1.50]
* KDSR (104489985): LOW QUALITY PROTEIN: 3-ketodihydrosphingosine reductase [K04708; EC 1.1.1.102]
* CERS3 (104496347): ceramide synthase 3 [K24622; EC 2.3.1.297, 2.3.1.298]
* 104496009: patatin-like phospholipase domain-containing protein 1 [K16813; EC 2.3.1.296]
* ABHD5 (104501979): 1-acylglycerol-3-phosphate O-acyltransferase ABHD5 [K13699; EC 2.3.1.51]
* UGCG (104500101): ceramide glucosyltransferase [K00720; EC 2.4.1.80]
* ABCA12 (104496485): ATP-binding cassette sub-family A member 12 [K05646]
* EPHX2 (104487938): bifunctional epoxide hydrolase 2 [K08726; EC 3.3.2.10, 3.1.3.76]
* GBA1 (104495578): glucosylceramidase [K01201; EC 3.2.1.45]
* GBA2 (104497583): non-lysosomal glucosylceramidase [K17108; EC 3.2.1.45]
* 104496449: serine/threonine-protein phosphatase 2A catalytic subunit alpha isoform-like [K04382; EC 3.1.3.16]
* 104497006: serine/threonine-protein phosphatase 2A catalytic subunit alpha isoform [K04382; EC 3.1.3.16]
* PPP2R2D (104490559): serine/threonine-protein phosphatase 2A 55 kDa regulatory subunit B delta isoform [K04354]
* PPP2R2A (104493031): serine/threonine-protein phosphatase 2A 55 kDa regulatory subunit B alpha isoform [K04354]
* 104497262: serine/threonine-protein phosphatase 2A 55 kDa regulatory subunit B gamma isoform [K04354]
* PPP2R3B (104496696): serine/threonine-protein phosphatase 2A regulatory subunit B'' subunit beta [K11583]
* PPP2R3A (104497330): serine/threonine-protein phosphatase 2A regulatory subunit B'' subunit alpha [K11583]
* PPP2R3C (104500435): serine/threonine-protein phosphatase 2A regulatory subunit B'' subunit gamma [K11583]
* PPP2R5D (104496801): serine/threonine-protein phosphatase 2A 56 kDa regulatory subunit delta isoform [K11584]
* 104497981: serine/threonine-protein phosphatase 2A 56 kDa regulatory subunit epsilon isoform [K11584]
* PPP2R5A (104499252): serine/threonine-protein phosphatase 2A 56 kDa regulatory subunit alpha isoform [K11584]
* PPP2R5C (104500514): serine/threonine-protein phosphatase 2A 56 kDa regulatory subunit gamma isoform isoform X1 [K11584]
* ST14 (104497143): LOW QUALITY PROTEIN: suppressor of tumorigenicity 14 protein [K08670; EC 3.4.21.109]
* PADI2 (104499880): protein-arginine deiminase type-2 [K01481; EC 3.5.3.15]
* 104499891: protein-arginine deiminase type-1-like [K01481; EC 3.5.3.15]
* 104494850: calpain-1 catalytic subunit [K01367; EC 3.4.22.52]
* BLMH (104494839): bleomycin hydrolase [K01372; EC 3.4.22.40]
* HAL (104496706): histidine ammonia-lyase [K01745; EC 4.3.1.3]
